Steroid degradation - Photobacterium ganghwense
KEGG pathway pgh00984
Organism: Photobacterium ganghwense (Prokaryotes > Bacteria > other Gammaproteobacteria > Photobacterium)
Projected from a reference pathway through KEGG orthologs, so not all of it need apply to this organism.
Only part of this genome's gene assignments is listed here.
Class: Metabolism > Xenobiotics biodegradation and metabolism

Reactions:
* 3-Hydroxy-9,10-secoandrosta-1,3,5(10)-triene-9,17-dione => 3,4-Dihydroxy-9,10-secoandrosta-1,3,5(10)-triene-9,17-dione. 3-Hydroxy-9,10-secoandrosta-1,3,5(10)-triene-9,17-dione + Reduced FMN + Oxygen <=> 3,4-Dihydroxy-9,10-secoandrosta-1,3,5(10)-triene-9,17-dione + FMN + H2O (R09819, EC 1.14.14.12). Catalysed by 3-hydroxy-9,10-secoandrosta-1,3,5(10)-triene-9,17-dione monooxygenase reductase component: FH974_24225.
* 3-[(3aS,4S,5R,7aS)-5-Hydroxy-7a-methyl-1-oxooctahydro-1H-inden-4-yl]-3-oxopropanoyl-CoA => Acetyl-CoA + (3aS,4S,5R,7aS)-5-Hydroxy-7a-methyl-1-oxooctahydro-1H-indene-4-carboxyl-CoA. 3-[(3aS,4S,5R,7aS)-5-Hydroxy-7a-methyl-1-oxooctahydro-1H-inden-4-yl]-3-oxopropanoyl-CoA + CoA <=> (3aS,4S,5R,7aS)-5-Hydroxy-7a-methyl-1-oxooctahydro-1H-indene-4-carboxyl-CoA + Acetyl-CoA (R13479, EC 2.3.1.16). Catalysed by acetyl-CoA acyltransferase: fadA (FH974_00080), fadI (FH974_04210).
* 9-Carboxy-6-methyl-3,7-dioxononanoyl-CoA => Acetyl-CoA + 7-Carboxy-4-methyl-5-oxoheptanoyl-CoA. 9-Carboxy-6-methyl-3,7-dioxononanoyl-CoA + CoA <=> 7-Carboxy-4-methyl-5-oxoheptanoyl-CoA + Acetyl-CoA (R13483, EC 2.3.1.16). Catalysed by acetyl-CoA acyltransferase: fadA, fadI.
* 3,24-Dioxocholest-4-en-26-oyl-CoA => Propanoyl-CoA + 3-Oxochol-4-en-24-oyl-CoA. 3,24-Dioxocholest-4-en-26-oyl-CoA + CoA <=> 3-Oxochol-4-en-24-oyl-CoA + Propanoyl-CoA (R13467, EC 2.3.1.16). Catalysed by acetyl-CoA acyltransferase: fadA, fadI.
* 3,22-Dioxochol-4-en-24-oyl-CoA => Acetyl-CoA + 3-Oxopregnene-20-carboxyl-CoA. 3,22-Dioxochol-4-en-24-oyl-CoA + CoA <=> 3-Oxopregnene-20-carboxyl-CoA + Acetyl-CoA (R13471, EC 2.3.1.16). Catalysed by acetyl-CoA acyltransferase: fadA, fadI.
